Lipoprotein biosynthesis (N-acyl transfer) in Vreelandella subterranea

Class: Protein modification. Proteins placed by automatic annotation (unreviewed entries).

Member: apolipoprotein N-acyltransferase (EC 2.3.1.269). Genes: lnt (SAMN04487958_102334, A0A1H9RD61), lnt (SAMN04487958_10789, A0A1H9UN26)
  N-terminal S-1,2-diacyl-sn-glyceryl-L-cysteinyl-[lipoprotein] + a glycerophospholipid = N-acyl-S-1,2-diacyl-sn-glyceryl-L-cysteinyl-[lipoprotein] + a 2-acyl-sn-glycero-3-phospholipid + H(+) [RHEA:48228]
